Glycolysis in Streptomyces luteoverticillatus

Class: Carbohydrate degradation. Proteins placed by automatic annotation (unreviewed entries).

Sub-pathway: D-glyceraldehyde 3-phosphate and glycerone phosphate from D-glucose
Step 2 of 4: glucose-6-phosphate isomerase (EC 5.3.1.9). Genes: pgi (EKH77_07460, A0A3Q9G1E3)
  alpha-D-glucose 6-phosphate = beta-D-fructose 6-phosphate [RHEA:11816]
Step 3 of 4: diphosphate--fructose-6-phosphate 1-phosphotransferase (EC 2.7.1.90). Genes: pfp (EKH77_08265, A0A3Q9FXA4)
  beta-D-fructose 6-phosphate + diphosphate = beta-D-fructose 1,6-bisphosphate + phosphate + H(+) [RHEA:13613]
Step 3 of 4: 6-phosphofructokinase (EC 2.7.1.11). Genes: pfkA (EKH77_22510, A0A3Q9G1Z2), pfkA (EKH77_28775, A0A3S9PQX9)
  beta-D-fructose 6-phosphate + ATP = beta-D-fructose 1,6-bisphosphate + ADP + H(+) [RHEA:16109]
Step 4 of 4: fructose-bisphosphate aldolase (EC 4.1.2.13). Genes: EKH77_15260 (A0A3S9PJ50)
  beta-D-fructose 1,6-bisphosphate = D-glyceraldehyde 3-phosphate + dihydroxyacetone phosphate [RHEA:14729]

Sub-pathway: D-glyceraldehyde 3-phosphate from glycerone phosphate
Step 1 of 1: triose-phosphate isomerase (EC 5.3.1.1). Genes: tpiA (EKH77_07475, A0A3Q9FT00)
  D-glyceraldehyde 3-phosphate = dihydroxyacetone phosphate [RHEA:18585]

Sub-pathway: pyruvate from D-glyceraldehyde 3-phosphate
Step 2 of 5: phosphoglycerate kinase (EC 2.7.2.3). Genes: pgk (EKH77_07480, A0A3S9PFF2)
  (2R)-3-phosphoglycerate + ATP = (2R)-3-phospho-glyceroyl phosphate + ADP [RHEA:14801]
Step 3 of 5: phosphoglycerate mutase (2,3-diphosphoglycerate-dependent) (EC 5.4.2.11); phosphoglycerate mutase (2,3-diphosphoglycerate-independent) (EC 5.4.2.12). Genes: gpmA (EKH77_18560, A0A3Q9FVR7)
  (2R)-2-phosphoglycerate = (2R)-3-phosphoglycerate [RHEA:15901]
Step 4 of 5: phosphopyruvate hydratase (EC 4.2.1.11). Genes: eno (EKH77_12650, A0A3Q9FTU8)
  (2R)-2-phosphoglycerate = phosphoenolpyruvate + H2O [RHEA:10164]
Step 5 of 5: pyruvate kinase (EC 2.7.1.40). Genes: pyk (EKH77_22495, A0A3Q9FYC1), pyk (EKH77_07710, A0A3S9PFH8)
  pyruvate + ATP = phosphoenolpyruvate + ADP + H(+) [RHEA:18157]
